AMP biosynthesis via de novo pathway in Papilio xuthus

Class: Purine metabolism. Proteins placed by automatic annotation (unreviewed entries).

Sub-pathway: AMP from IMP
Step 1 of 2: adenylosuccinate synthase (EC 6.3.4.4). Genes: RR46_13404 (A0A194PGM4)
  IMP + L-aspartate + GTP = N(6)-(1,2-dicarboxyethyl)-AMP + GDP + phosphate + 2 H(+) [RHEA:15753]
Step 2 of 2: adenylosuccinate lyase (EC 4.3.2.2). Genes: B2DBN3
  N(6)-(1,2-dicarboxyethyl)-AMP = fumarate + AMP [RHEA:16853]
  (2S)-2-[5-amino-1-(5-phospho-beta-D-ribosyl)imidazole-4-carboxamido]succinate = 5-amino-1-(5-phospho-beta-D-ribosyl)imidazole-4-carboxamide + fumarate [RHEA:23920]
Step 2 of 2: adenylosuccinate lyase (EC 4.3.2.2). Genes: RR46_14323 (A0A194PIF9)
  (2S)-2-[5-amino-1-(5-phospho-beta-D-ribosyl)imidazole-4-carboxamido]succinate = 5-amino-1-(5-phospho-beta-D-ribosyl)imidazole-4-carboxamide + fumarate [RHEA:23920]
  N(6)-(1,2-dicarboxyethyl)-AMP = fumarate + AMP [RHEA:16853]
